Organism: Rattus norvegicus (translated from human by orthology)
Evidence: text mining, prediction, high-throughput screens or automatic expansion of pathway diagrams; not curated as such by hand

Text-mined or predicted regulation:
1. Nr1h3 represses transcription of [this gene product] [ExTRI, GEREDB; PMID 18778688, 23633563]
2. Rela induces transcription of [this gene product] [ExTRI; PMID 24243637]
3. Rxra represses transcription of [this gene product] [GEREDB; PMID 18778688]
4. Transcription factors without a cited paper, each regulates transcription of [this gene product]: A0A0G2JSI8 [ARACNe-GTEx, RegNetwork, TRED, DoRothEA confidence D]; A0A8I5ZMQ8, Ets1, Gata2 [PAZAR, DoRothEA confidence D]; E2f6 [ENCODE-distal]; Ppard [RegNetwork, TRED, DoRothEA confidence D]

Target: Hsd11b1
Identifier: P16232
Protein name: 11-beta-hydroxysteroid dehydrogenase 1